# Serine Biosynthesis and Metabolism (SMP0398457)

Organism: Escherichia coli 042
Category: Metabolite Pathway / Metabolic
Propagated by homology from SMP000

## Description
Serine biosynthesis is a major metabolic pathway in E. coli. Its end product, serine, is not only used in protein synthesis, but also as a precursor for the biosynthesis of glycine, cysteine, tryptophan, and phospholipids. In addition, it directly or indirectly serves as a source of one-carbon units for the biosynthesis of various compounds. The biosynthesis of serine starts with 3-phosphoglyceric acid being metabolized by a NAD driven D-3-phosphoglycerate dehydrogenase / α-ketoglutarate reductase resulting in the release of a NADH, a hydrogen ion and a phosphohydroxypyruvic acid. The latter compound then interacts with an L-glutamic acid through a 3-phosphoserine aminotransferase / phosphohydroxythreonine aminotransferase resulting in oxoglutaric acid and DL-D-phosphoserine. The DL-D-phosphoserine can also be imported into the cytoplasm through a phosphonate ABC transporter. The DL-D-phosphoserine is dephosphorylated by interacting with a water molecule through a phosphoserine phosphatase resulting in the release of a phosphate and an L-serine L-serine is then metabolized by being dehydrated through either a L-serine dehydratase 2 or a L-serine dehydratase 1 resulting in the release of a water molecule, a hydrogen ion and a 2-aminoacrylic acid. The latter compound is an isomer of a 2-iminopropanoate which reacts spontaneously with a water molecule and a hydrogen ion resulting in the release of Ammonium and pyruvic acid. Pyruvic acid then interacts with a coenzyme A through a NAD driven pyruvate dehydrogenase complex resulting in the release of a NADH, a carbon dioxide and an acetyl-CoA.

## Reactions among these elements
1. 2-Aminoacrylic acid => 2-iminopropanoate
2. 2-iminopropanoate + Water + Hydrogen Ion => Ammonium + Pyruvic acid
3. NAD + Coenzyme A + Pyruvic acid => Acetyl-CoA + Carbon dioxide + NADH
4. DL-O-Phosphoserine + Water => Phosphate + L-Serine; catalyst: phosphoserine phosphatase
5. 3-Phosphoglyceric acid + NAD <=> Phosphohydroxypyruvic acid + NADH; catalyst: D-3-phosphoglycerate dehydrogenase

## Compounds and other labels in the diagram
2-Aminoacrylic acid; 2-iminopropanoate; 3-Phosphoglyceric acid; 4Fe-4S; Acetyl-CoA; Adenosine diphosphate; Adenosine triphosphate; Ammonium; Carbon dioxide; Coenzyme A; DL-O-Phosphoserine; Hydrogen Ion; L-Glutamic acid; L-Serine; NAD; NADH; Oxoglutaric acid; Phosphate; Phosphohydroxypyruvic acid; Pyruvic acid; Water

## References
PMID 3017965, PMID 9278503, PMID 16738553, PMID 3518706, PMID 8706854, PMID 8905232, PMID 2129526, PMID 8566797, PMID 23142347, PMID 2997734, PMID 7610040, PMID 2504697, PMID 8436113, PMID 9097040, PMID 8385012, PMID 2155230, PMID 1840580, PMID 16751609